Organism: Xenorhabdus thuongxuanensis. Proteins placed by automatic annotation (unreviewed entries).

Sub-pathway: 1-deoxy-D-xylulose 5-phosphate from D-glyceraldehyde 3-phosphate and pyruvate
Step 1 of 1: 1-deoxy-D-xylulose-5-phosphate synthase (EC 2.2.1.7). Genes: dxs (Xentx_01100, A0A1Q5U5G1)
  D-glyceraldehyde 3-phosphate + pyruvate + H(+) = 1-deoxy-D-xylulose 5-phosphate + CO2 [RHEA:12605]

Pathway: 1-deoxy-D-xylulose 5-phosphate biosynthesis (metabolic intermediate biosynthesis) in Xenorhabdus thuongxuanensis.
